Mycolic acid biosynthesis - Pseudovibrio sp. FO-BEG1
KEGG pathway psf00074
Organism: Pseudovibrio sp. FO-BEG1 (Prokaryotes > Bacteria > Alphaproteobacteria > Pseudovibrio)
Genes are placed on KEGG's reference pathway by orthology. The organism may not use every step.
Class: Metabolism > Lipid metabolism

[Reactions]
Malonyl-CoA + Acyl-carrier protein => Malonyl-[acyl-carrier protein]. Malonyl-CoA + Acyl-carrier protein <=> CoA + Malonyl-[acyl-carrier protein] (R01626, EC 2.3.1.39). Catalysed by [acyl-carrier-protein] S-malonyltransferase: PSE_2718.
Apo-[acyl-carrier protein] => Acyl-carrier protein. CoA + Apo-[acyl-carrier protein] <=> Adenosine 3',5'-bisphosphate + Acyl-carrier protein (R01625, EC 2.7.8.7). Catalysed by holo-[acyl-carrier protein] synthase: PSE_3608.

[Other genes on the map]
acpP (PSE_2720): Acyl carrier protein [K02078]
